DUMP biosynthesis in Roseivivax halotolerans

Class: Pyrimidine metabolism. Proteins placed by automatic annotation (unreviewed entries).

Sub-pathway: dUMP from dCTP (dUTP route)
Step 2 of 2: dUTP diphosphatase (EC 3.6.1.23). Genes: dut (SAMN05421853_102387, A0A1I5WIQ0)
  dUTP + H2O = dUMP + diphosphate + H(+) [RHEA:10248]
